Progesterone-mediated oocyte maturation - Mauremys reevesii (Reeves's turtle)
KEGG pathway mrv04914
Organism: Mauremys reevesii (Reeves's turtle) (Eukaryotes > Animals > Reptiles > Testudines)
Derived from the reference map by orthology, which does not show that the pathway is active here.
Class: Organismal Systems > Endocrine system

[Interactions and regulation (reference wiring, genes placed by orthology)]
* SPDYC/SPDYA activates CDK1 and CDK2.
* Progesterone activates PGR.
* PGR activates PIK3CA group (PIK3CA, PIK3CB, PIK3CD, PIK3R2, PIK3R1, LOC120370714) and MAPK8 group (MAPK8, MAPK9, MAPK10, MAPK11, MAPK12, MAPK14, MAPK13).
* GNAI3/GNAI2/120393873 [GNAI] inhibits ADCY1 group (ADCY1, ADCY2, ADCY3, ADCY4, ADCY5, ADCY6, ADCY7, ADCY8, ADCY9).
* ADCY1 group is linked to PRKACB group (PRKACB, LOC120391063, LOC120391064, LOC120391216, LOC120404799) via 3',5'-Cyclic AMP.
* AURKA activates CPEB4 group (CPEB4, CPEB1, CPEB2, CPEB3) by phosphorylation.
* HSP90AB1/HSP90AA1 activates MOS.
* MOS activates MAP2K1 by phosphorylation.
* MAP2K1 activates MAPK1/MAPK3 by phosphorylation.
* MAPK1/MAPK3 activates RPS6KA6 group (RPS6KA6, RPS6KA1, RPS6KA2, RPS6KA3) by phosphorylation.
* RPS6KA6 group activates BUB1 by phosphorylation.
* RPS6KA6 group inhibits PKMYT1 by phosphorylation.
* PKMYT1 inhibits CDK1 by phosphorylation.
* BUB1 acts indirectly on MAD1L1/MAD2L1/MAD2L2.
* MAD1L1/MAD2L1/MAD2L2 inhibits FZR1.
* FZR1 acts indirectly on ANAPC1 group (ANAPC1, ANAPC2, CDC27, ANAPC4, ANAPC5, CDC16, ANAPC7, CDC23, ANAPC10, ANAPC11, CDC26, ANAPC13, ANAPC15, ANAPC16).
* PLK1 activates CDC25C/CDC25A/LOC120406589 by phosphorylation.
* CDC25C/CDC25A/LOC120406589 activates CDK1 by dephosphorylation.
* INS activates IGF1R.
* IGF1R acts indirectly on PIK3CA group and KRAS/120388368 [KRAS].
* PIK3CA group is linked to AKT2/AKT3/AKT1 via Phosphatidylinositol-3,4,5-trisphosphate/1-Phosphatidyl-1D-myo-inositol 3,4-bisphosphate.
* AKT2/AKT3/AKT1 activates PDE3B by phosphorylation.
* KRAS/120388368 [KRAS] activates BRAF/RAF1/ARAF.
* IGF1 activates IGF1R.
* CCNB1 binds CDK1.

[Genes]
* PIK3CA (120371749): phosphatidylinositol 4,5-bisphosphate 3-kinase catalytic subunit alpha isoform [K00922; EC 2.7.1.153]
* PIK3CB (120371816): phosphatidylinositol 4,5-bisphosphate 3-kinase catalytic subunit beta isoform isoform X1 [K00922; EC 2.7.1.153]
* PIK3CD (120387926): phosphatidylinositol 4,5-bisphosphate 3-kinase catalytic subunit delta isoform [K00922; EC 2.7.1.153]
* CDK1 (120369453): cyclin-dependent kinase 1 [K02087; EC 2.7.11.22, 2.7.11.23]
* BUB1 (120401280): mitotic checkpoint serine/threonine-protein kinase BUB1 [K02178; EC 2.7.11.1]
* CDK2 (120391267): cyclin-dependent kinase 2 isoform X1 [K02206; EC 2.7.11.22]
* MAD2L1 (120406287): mitotic spindle assembly checkpoint protein MAD2 [K02537]
* CPEB4 (120370137): cytoplasmic polyadenylation element-binding protein [K02602]
* CPEB1 (120373859): cytoplasmic polyadenylation element-binding protein [K02602]
* CPEB2 (120405981): cytoplasmic polyadenylation element-binding protein [K02602]
* CPEB3 (120409042): cytoplasmic polyadenylation element-binding protein [K02602]
* LOC120370714 (120370714): phosphatidylinositol 3-kinase regulatory subunit gamma isoform X1 [K02649]
* PIK3R2 (120391575): phosphatidylinositol 3-kinase regulatory subunit beta isoform X1 [K02649]
* PIK3R1 (120407838): phosphatidylinositol 3-kinase regulatory subunit alpha isoform X1 [K02649]
* ANAPC1 (120400929): anaphase-promoting complex subunit 1 isoform X1 [K03348]
* ANAPC2 (120386643): anaphase-promoting complex subunit 2 [K03349]
* CDC27 (120392158): cell division cycle protein 27 homolog isoform X1 [K03350]
* ANAPC4 (120406593): anaphase-promoting complex subunit 4 [K03351]
* ANAPC5 (120386210): anaphase-promoting complex subunit 5 [K03352]
* CDC16 (120388610): cell division cycle protein 16 homolog [K03353]
* ANAPC7 (120385996): anaphase-promoting complex subunit 7 isoform X1 [K03354]
* CDC23 (120370937): cell division cycle protein 23 homolog [K03355]
* ANAPC10 (120405667): anaphase-promoting complex subunit 10 isoform X1 [K03357]
* ANAPC11 (120383770): anaphase-promoting complex subunit 11 [K03358]
* CDC26 (120386785): anaphase-promoting complex subunit CDC26 [K03359]
* FZR1 (120391780): fizzy-related protein homolog [K03364]
* HSP90AB1 (120400383): heat shock protein HSP 90-beta [K04079]
* HSP90AA1 (120404508): heat shock protein HSP 90-alpha [K04079]
* PRKACB (120369997): cAMP-dependent protein kinase catalytic subunit beta isoform X1 [K04345; EC 2.7.11.11]
* LOC120391063 (120391063): cAMP-dependent protein kinase catalytic subunit alpha-like [K04345; EC 2.7.11.11]
* LOC120391064 (120391064): cAMP-dependent protein kinase catalytic subunit alpha [K04345; EC 2.7.11.11]
* LOC120391216 (120391216): cAMP-dependent protein kinase catalytic subunit alpha-like [K04345; EC 2.7.11.11]
* LOC120404799 (120404799): cAMP-dependent protein kinase catalytic subunit alpha-like [K04345; EC 2.7.11.11]
* BRAF (120369343): serine/threonine-protein kinase B-raf [K04365; EC 2.7.11.1]
* RAF1 (120409502): RAF proto-oncogene serine/threonine-protein kinase isoform X1 [K04366; EC 2.7.11.1]
* MOS (120398957): proto-oncogene serine/threonine-protein kinase mos [K04367; EC 2.7.11.1]
* MAP2K1 (120373628): dual specificity mitogen-activated protein kinase kinase 1 isoform X1 [K04368; EC 2.7.12.2]
* MAPK1 (120386132): mitogen-activated protein kinase 1 [K04371; EC 2.7.11.24]
* MAPK3 (120404454): mitogen-activated protein kinase 3 isoform X1 [K04371; EC 2.7.11.24]
* RPS6KA6 (120371772): ribosomal protein S6 kinase alpha-6 isoform X1 [K04373; EC 2.7.11.1]
* RPS6KA1 (120389042): ribosomal protein S6 kinase alpha-1 isoform X1 [K04373; EC 2.7.11.1]
* RPS6KA2 (120400260): ribosomal protein S6 kinase alpha-2 isoform X1 [K04373; EC 2.7.11.1]
* RPS6KA3 (120406142): ribosomal protein S6 kinase alpha-3 isoform X1 [K04373; EC 2.7.11.1]
* MAPK8 (120368657): mitogen-activated protein kinase 8 isoform X1 [K04440; EC 2.7.11.24]
* MAPK9 (120369865): mitogen-activated protein kinase 9 isoform X1 [K04440; EC 2.7.11.24]
* MAPK10 (120405833): mitogen-activated protein kinase 10 isoform X1 [K04440; EC 2.7.11.24]
* MAPK11 (120389525): mitogen-activated protein kinase 11 isoform X1 [K04441; EC 2.7.11.24]
* MAPK12 (120389611): mitogen-activated protein kinase 12 isoform X1 [K04441; EC 2.7.11.24]
* MAPK14 (120403531): mitogen-activated protein kinase 14 isoform X1 [K04441; EC 2.7.11.24]
* MAPK13 (120404342): mitogen-activated protein kinase 13 [K04441; EC 2.7.11.24]
* AKT2 (120388568): RAC-beta serine/threonine-protein kinase [K04456; EC 2.7.11.1]
* AKT3 (120401029): RAC-gamma serine/threonine-protein kinase isoform X1 [K04456; EC 2.7.11.1]
* AKT1 (120405059): RAC-alpha serine/threonine-protein kinase [K04456; EC 2.7.11.1]
* INS (120404835): insulin [K04526]
* 120393873: guanine nucleotide-binding protein G(i) subunit alpha-1 [K04630]
* GNAI3 (120404345): guanine nucleotide-binding protein G(i) subunit alpha-3 [K04630]
* GNAI2 (120409233): guanine nucleotide-binding protein G(i) subunit alpha-2 [K04630]
* IGF1R (120372851): insulin-like growth factor 1 receptor [K05087; EC 2.7.10.1]
* IGF1 (120372555): insulin-like growth factor I [K05459]
* LOC120406589 (120406589): LOW QUALITY PROTEIN: M-phase inducer phosphatase 2-like [K05866; EC 3.1.3.48]
* CDC25C (120370938): M-phase inducer phosphatase 3 isoform X1 [K05867; EC 3.1.3.48]
* CCNB1 (120407688): G2/mitotic-specific cyclin-B1 [K05868]
* CCNA1 (120395250): cyclin-A [K06627]
* CCNA2 (120405600): cyclin-A [K06627]
* PLK1 (120373278): serine/threonine-protein kinase PLK1 [K06631; EC 2.7.11.21]
* PKMYT1 (120403305): membrane-associated tyrosine- and threonine-specific cdc2-inhibitory kinase [K06633; EC 2.7.11.1]
* CDC25A (120399640): M-phase inducer phosphatase 1 isoform X1 [K06645; EC 3.1.3.48]
* MAD1L1 (120373758): mitotic spindle assembly checkpoint protein MAD1 [K06679]
* 120388368: ras-like protein isoform X1 [K07827]
* KRAS (120407327): GTPase KRas isoform X1 [K07827]
* ADCY1 (120398088): adenylate cyclase type 1 [K08041; EC 4.6.1.1]
* ADCY2 (120397653): adenylate cyclase type 2 [K08042; EC 4.6.1.1]
* ADCY3 (120401447): adenylate cyclase type 3 isoform X1 [K08043; EC 4.6.1.1]
* ADCY4 (120380361): adenylate cyclase type 4 isoform X1 [K08044; EC 4.6.1.1]
* ADCY5 (120374831): adenylate cyclase type 5 isoform X1 [K08045; EC 4.6.1.1]
* ADCY6 (120391118): adenylate cyclase type 6 isoform X1 [K08046; EC 4.6.1.1]
* ADCY7 (120384768): adenylate cyclase type 7 [K08047; EC 4.6.1.1]
* ADCY8 (120399258): adenylate cyclase type 8 [K08048; EC 4.6.1.1]
* ADCY9 (120373164): adenylate cyclase type 9 isoform X1 [K08049; EC 4.6.1.1]
* PGR (120395836): progesterone receptor isoform X1 [K08556]
* SPDYC (120369428): speedy [K08694]
* SPDYA (120402025): speedy [K08694]
* STK10 (120370081): serine/threonine-protein kinase 10 [K08837; EC 2.7.11.1]
* ARAF (120388490): LOW QUALITY PROTEIN: serine/threonine-protein kinase A-Raf [K08845; EC 2.7.11.1]
* LOC120381374 (120381374): LOW QUALITY PROTEIN: kinesin-like protein KIF22 [K10403]
* LOC120381375 (120381375): kinesin-like protein KIF22 [K10403]
* LOC120381586 (120381586): kinesin-like protein KIF22 [K10403]
* KIF22 (120403940): kinesin-like protein KIF22 [K10403]
* AURKA (120380297): aurora kinase A isoform X1 [K11481; EC 2.7.11.1]
* ANAPC13 (120372264): anaphase-promoting complex subunit 13 [K12456]
* PDE3B (120403719): cGMP-inhibited 3',5'-cyclic phosphodiesterase B isoform X1 [K13296; EC 3.1.4.17]
* MAD2L2 (120387814): mitotic spindle assembly checkpoint protein MAD2B [K13728]
* CCNB2 (120374157): G2/mitotic-specific cyclin-B2 [K21770]
* CCNB3 (120371432): G2/mitotic-specific cyclin-B3 [K21771]
* ANAPC15 (120395278): anaphase-promoting complex subunit 15 isoform X1 [K25228]
* ANAPC16 (120408990): anaphase-promoting complex subunit 16 [K25229]
